MapMan bin: Polyamine metabolism > polyamine degradation > FAD-dependent polyamine oxidase activities > peroxisomal polyamine oxidase (PAO2/3/4)
Species: Oropetium thomaeum
Database: MapMan bin assignment (PLAZA 5.0)
Identifier: 8.5.2.2
Parent bin: Polyamine metabolism > polyamine degradation > FAD-dependent polyamine oxidase activities

Genes assigned to this bin (3):
- Ot_Chr6_g02035
- Ot_Chr6_g01735
- Ot_Chr6_gn37124
